Ubiquinone biosynthesis in Chloroherpeton thalassium ATCC 35110

Genome GCF_000020525.1 (Chlorobiota); 2 of 9 orthologous groups present.

- UbiA, 4-hydroxybenzoate polyprenyltransferase (COG0382; EC 2.5.1.39): CTHA_RS02980 (WP_012499137.1, 338 aa), CTHA_RS03215 (WP_012499180.1, 306 aa), CTHA_RS08375 (WP_012500140.1, 284 aa), CTHA_RS10235 (WP_012500492.1, 291 aa), CTHA_RS10650 (WP_012500569.1, 330 aa), CTHA_RS13160 (WP_012501057.1, 284 aa), CTHA_RS13565 (WP_012501137.1, 349 aa)
- UbiG, 2-polyprenyl-6-hydroxyphenol methylase (COG2227; EC 2.1.1.222): CTHA_RS06715 (WP_012499831.1, 233 aa), CTHA_RS07510 (WP_012499983.1, 281 aa), CTHA_RS10570 (WP_012500555.1, 195 aa), CTHA_RS11165 (WP_012500670.1, 349 aa), CTHA_RS11940 (WP_012500827.1, 259 aa), CTHA_RS12575 (WP_012500949.1, 266 aa), CTHA_RS14865 (WP_012501245.1, 306 aa)
Not found in this genome: UbiC (COG3161), UbiD (COG0043), UbiX (COG0163), UbiH (COG0654), AarF (COG0661), COQ7 (COG2941), COQ4 (COG5031)
